A KEGG organism pathway
Organism: Oceaniradius stylonematis (Prokaryotes > Bacteria > Alphaproteobacteria > Oceaniradius)
Derived from the reference map by orthology, which does not show that the pathway is active here.

Reactions
Malonyl-CoA + Acyl-carrier protein => Malonyl-[acyl-carrier protein]. Malonyl-CoA + Acyl-carrier protein <=> CoA + Malonyl-[acyl-carrier protein] (R01626, EC 2.3.1.39). Catalysed by [acyl-carrier-protein] S-malonyltransferase: fabD (ABWH87_05135).
Apo-[acyl-carrier protein] => Acyl-carrier protein. CoA + Apo-[acyl-carrier protein] <=> Adenosine 3',5'-bisphosphate + Acyl-carrier protein (R01625, EC 2.7.8.7). Catalysed by holo-[acyl-carrier protein] synthase: acpS (ABWH87_04825).

Other genes on the map
ABWH87_05145: acyl carrier protein [K02078]
ABWH87_13255: acyl carrier protein [K02078]

This pathway is Mycolic acid biosynthesis - Oceaniradius stylonematis.
KEGG pathway ost00074
Class: Metabolism > Lipid metabolism

Mycolic acids are alpha-alkyl, beta-hydroxy long-chain fatty acids, which are essential components of the cell walls of mycobacteria and related bacteria such as Nocardia and Rhodococcus. The structures of mycolic acids are composed of a meromycolic chain and an alpha-branch. Functional groups and carbon chain lengths vary depending on the genus, species and strain levels of bacteria. Corynebacteria also synthesize mycolic acids, called corynomycolic acids, which are shorter and less modified than mycobacterial mycolic acids. In mycobacteria, the biosynthetic pathway starts with de novo synthesis and elongation of fatty acids by FAS I and FAS II, respectively. FAS II products undergo further elongation, desaturation and modification to produce meromycolic acids, while carboxylation of very-long-chain acyl-CoA further elongated by FAS I yields carboxyacyl-CoA (alpha-branch). Mycolic beta-ketoester formed by condensation of the activated meromycolic chain and the carboxylated acyl chain, upon reduction, leads to the mature mycolate, TMM (trehalose monomycolate). Mycolyltransferase (Ag85) then catalyzes the transfer of a mycolate from TMM to the cell wall arabinogalactan and to other TMMs to form mAGP and TDM (trehalose dimycolate), respectively.
